Organism: Solanum lycopersicum
Source: MapMan bin assignment (MapMan store resource 539)

Genes assigned to this bin (6):
- LOC101245512 (tRNA-dihydrouridine synthase 1-like protein)
- LOC101247588 (uncharacterized LOC101247588)
- LOC101247957 (tRNA-dihydrouridine synthase)
- LOC101248235 (uncharacterized LOC101248235)
- LOC101268622 (tRNA-dihydrouridine(47) synthase [NAD(P)(+)]-like)
- Solyc06g073230

MapMan bin: RNA processing > RNA modification > tRNA maturation > tRNA uridylation > tRNA dihydrouridine synthase
Identifier: 16.2.4.9.1
Parent bin: RNA processing > RNA modification > tRNA maturation > tRNA uridylation
